Organism: Arthrobacter echini. Proteins placed by automatic annotation (unreviewed entries).

Sub-pathway: FMN from riboflavin (ATP route)
Step 1 of 1: riboflavin kinase (EC 2.7.1.26); FAD synthase (EC 2.7.7.2). Genes: E8P82_02490 (A0A4S5E7Z4), FQ377_08945 (A0A5D0XR38)
  riboflavin + ATP = FMN + ADP + H(+) [RHEA:14357]
  FMN + ATP + H(+) = FAD + diphosphate [RHEA:17237]

Pathway: FMN biosynthesis (cofactor biosynthesis) in Arthrobacter echini.
